A KEGG organism pathway
Organism: Lacticaseibacillus parahuelsenbergensis (Prokaryotes > Bacteria > Bacilli > Lacticaseibacillus)
Projected from a reference pathway through KEGG orthologs, so not all of it need apply to this organism.
Only part of this genome's gene assignments is listed here.

[Reactions]
* L-Glutamate => gamma-L-Glutamyl-L-cysteine. ATP + L-Glutamate + L-Cysteine <=> ADP + Orthophosphate + gamma-L-Glutamyl-L-cysteine (R00894, EC 6.3.2.2). Catalysed by glutamate---cysteine ligase: LACPH_001117.
* NADPH + Glutathione disulfide => NADP+ + Glutathione. 2 Glutathione + NADP+ <=> Glutathione disulfide + NADPH + H+ (R00115, EC 1.8.1.7). Catalysed by glutathione reductase (NADPH): LACPH_002469.
* Glutathione => Glutathione disulfide. Hydrogen peroxide + 2 Glutathione <=> Glutathione disulfide + 2 H2O (R00274, EC 1.11.1.9). Catalysed by glutathione peroxidase: LACPH_000820.
* Cys-Gly => Glycine + L-Cysteine. Cys-Gly + H2O <=> L-Cysteine + Glycine (R00899, EC 3.4.11.2). Catalysed by aminopeptidase N: LACPH_000467.
* R-S-Cysteinylglycine => S-Substituted L-cysteine + Glycine. R-S-Cysteinylglycine + H2O <=> S-Substituted L-cysteine + Glycine (R04951, EC 3.4.11.2). Catalysed by aminopeptidase N: LACPH_000467.
* NADP+ => NADPH. 6-Phospho-D-gluconate + NADP+ <=> D-Ribulose 5-phosphate + CO2 + NADPH + H+ (R01528, EC 1.1.1.44). Catalysed by 6-phosphogluconate dehydrogenase: gnd (LACPH_000237), gndA (LACPH_001560).
* NADP+ => NADPH. beta-D-Glucose 6-phosphate + NADP+ <=> D-Glucono-1,5-lactone 6-phosphate + NADPH + H+ (R02736, EC 1.1.1.363, 1.1.1.49). Catalysed by glucose-6-phosphate 1-dehydrogenase: zwf (LACPH_000255), zwf (LACPH_000707).
* L-Ornithine => Putrescine. L-Ornithine <=> Putrescine + CO2 (R00670, EC 4.1.1.17). Catalysed by ornithine decarboxylase: LACPH_001534.

Name of this pathway: Glutathione metabolism - Lacticaseibacillus parahuelsenbergensis
KEGG pathway lpah00480
Class: Metabolism > Metabolism of other amino acids
